Histidine biosynthesis in Allocoleopsis franciscana PCC 7113

Genome GCF_000317515.1 (Cyanobacteriota); 10 of 11 orthologous groups present.

- PrsA, Phosphoribosylpyrophosphate synthetase (COG0462; EC 2.7.6.1): MIC7113_RS13775 (WP_015182781.1, 343 aa)
- HisG, ATP phosphoribosyltransferase (COG0040; EC 2.4.2.17): MIC7113_RS17660 (WP_015183529.1, 214 aa)
- HisI2, Phosphoribosyl-ATP pyrophosphohydrolase (COG0140; EC 3.6.1.31): MIC7113_RS23065 (WP_041780184.1, 217 aa)
- HisI1, Phosphoribosyl-AMP cyclohydrolase (COG0139; EC 3.5.4.19): MIC7113_RS14580 (WP_015182942.1, 133 aa), MIC7113_RS23065 (WP_041780184.1, 217 aa)
- HisA, Phosphoribosylformimino-5-aminoimidazole carboxamide ribonucleotide (ProFAR) isomerase (COG0106; EC 5.3.1.16): MIC7113_RS15845 (WP_015183168.1, 257 aa)
- HisF, Imidazole glycerol-phosphate, synthase subunit (COG0107; EC 4.3.2.10): MIC7113_RS14260 (WP_015182880.1, 255 aa)
- HisH, Imidazole glycerol-phosphate synthase, glutamine amidotransferase subunit (COG0118; EC 4.3.2.10): MIC7113_RS22755 (WP_015184543.1, 216 aa)
- HisB2, Imidazole glycerol-phosphate dehydratase (COG0131; EC 4.2.1.19): MIC7113_RS10520 (WP_015182138.1, 222 aa)
- HisB1/GmhB, Histidinol phosphatase, HAD superfamily (COG0241; EC 3.1.3.15): MIC7113_RS17640 (WP_155898025.1, 182 aa)
- HisD, Histidinol dehydrogenase (COG0141; EC 1.1.1.23): MIC7113_RS26750 (WP_015185327.1, 433 aa)
Not found in this genome: HIS2 (COG1387)
